MapMan bin: Amino acid metabolism > biosynthesis > pyruvate family > alanine > alanine aminotransferase
Species: Oropetium thomaeum
Database: MapMan bin assignment (PLAZA 5.0)
Identifier: 4.1.3.1.1
Parent bin: Amino acid metabolism > biosynthesis > pyruvate family > alanine

Genes assigned to this bin (4):
Ot_Chr7_g10563 Ot_Chr1_g21026 Ot_Chr1_gn30715 Ot_Chr2_g05818
